Citric Acid Cycle in Thermosynechococcus elongatus BP 1
Subsystem of EMBL GEMs Thermosynechococcus elongatus BP 1, a genome-scale metabolic model of Thermosynechococcus elongatus BP 1. It holds 3 reactions and 3 genes.
The model file names no subsystems; reactions are grouped by the subsystem or pathway that their identifiers have in BiGG, VMH, KEGG or MetaCyc, so a group may be only a fragment of its pathway.

- Acetyl-CoA + H2O + Oxaloacetate => Citrate + Coenzyme A + H+ in the cytosol. Citrate synthase (EC 2.3.3.3), encoded by NP_683183.1.
- Citrate <=> Isocitrate in the cytosol. Aconitase (EC 4.2.1.3), encoded by NP_681482.1.
- Fumarate + H2O <=> L-Malate in the cytosol. Fumarase (EC 4.2.1.2), encoded by NP_682324.1.